L-threonine degradation via propanoate pathway in Sulfobacillus acidophilus DSM 10332

Class: Amino-acid degradation. Proteins placed by automatic annotation (unreviewed entries).

Sub-pathway: propanoate from L-threonine
Step 1 of 4: threonine ammonia-lyase (EC 4.3.1.19). Genes: Sulac_0167 (G8TW97)
  L-threonine = 2-oxobutanoate + NH4(+) [RHEA:22108]
